Organism: Carica papaya
Source: MapMan bin assignment (PLAZA 5.0)

Genes assigned to this bin (3):
- Cpa.g.sc6.365
- Cpa.g.sc47.32
- Cpa.g.sc5.108

MapMan bin: Protein modification > phosphorylation > CMGC protein kinase superfamily > protein kinase (SRPK)
Identifier: 18.4.3.5
Parent bin: Protein modification > phosphorylation > CMGC protein kinase superfamily
